MapMan bin: Redox homeostasis > thiol-based redox regulation > methionine sulfoxide reductase activities > methionine S-enantiomer sulfoxide reductase (MsrA)
Species: Trifolium pratense
Database: MapMan bin assignment (PLAZA 5.0)
Identifier: 10.4.4.1
Parent bin: Redox homeostasis > thiol-based redox regulation > methionine sulfoxide reductase activities

Genes assigned to this bin (4):
- TPR.G6319
- TPR.G1223
- TPR.G16569
- TPR.G30060
